# Secondary metabolism > phenolics > flavonoid biosynthesis > dihydroflavonols

Organism: Citrus clementina
Source: MapMan bin assignment (PLAZA 5.0)

Secondary metabolism > phenolics > flavonoid biosynthesis > dihydroflavonols > flavonoid 3'-hydroxylase (1):
LOC18050323

Secondary metabolism > phenolics > flavonoid biosynthesis > dihydroflavonols > flavonoid 3',5'-hydroxylase (1):
LOC18050802

Secondary metabolism > phenolics > flavonoid biosynthesis > dihydroflavonols > flavanone 3-hydroxylase (2):
- Ciclev10023305m.g
- LOC18036490 (naringenin,2-oxoglutarate 3-dioxygenase)

Identifier: 9.2.2.5
Parent bin: Secondary metabolism > phenolics > flavonoid biosynthesis
Child terms with annotated genes: Secondary metabolism > phenolics > flavonoid biosynthesis > dihydroflavonols > flavonoid 3'-hydroxylase (1); Secondary metabolism > phenolics > flavonoid biosynthesis > dihydroflavonols > flavonoid 3',5'-hydroxylase (1); Secondary metabolism > phenolics > flavonoid biosynthesis > dihydroflavonols > flavanone 3-hydroxylase (2)
